Organism: Bordetella petrii DSM 12804. Proteins placed by automatic annotation (unreviewed entries).

Member: gamma-glutamyltransferase (EC 2.3.2.2); glutathione gamma-glutamate hydrolase (EC 3.4.19.13). Genes: ggt1 (Bpet0836, A9I804)
  an N-terminal (5-L-glutamyl)-[peptide] + an alpha-amino acid = 5-L-glutamyl amino acid + an N-terminal L-alpha-aminoacyl-[peptide] [RHEA:23904]
  an S-substituted glutathione + H2O = an S-substituted L-cysteinylglycine + L-glutamate [RHEA:59468]
  glutathione + H2O = L-cysteinylglycine + L-glutamate [RHEA:28807]
Member: glutathione gamma-glutamate hydrolase (EC 3.4.19.13); gamma-glutamyltransferase (EC 2.3.2.2). Genes: Bpet2853 (A9IRM9)
  glutathione + H2O = L-cysteinylglycine + L-glutamate [RHEA:28807]
  an N-terminal (5-L-glutamyl)-[peptide] + an alpha-amino acid = 5-L-glutamyl amino acid + an N-terminal L-alpha-aminoacyl-[peptide] [RHEA:23904]
  an S-substituted glutathione + H2O = an S-substituted L-cysteinylglycine + L-glutamate [RHEA:59468]

Pathway: glutathione metabolism (sulfur metabolism) in Bordetella petrii DSM 12804.
